Cationic antimicrobial peptide (CAMP) resistance - Mesobacillus subterraneus
KEGG pathway msut01503
Organism: Mesobacillus subterraneus (Prokaryotes > Bacteria > Bacilli > Mesobacillus)
Genes are placed on KEGG's reference pathway by orthology. The organism may not use every step.
Class: Human Diseases > Drug resistance: antimicrobial

Genes
* LC048_00940: N-acetylmuramoyl-L-alanine amidase [K01448; EC 3.5.1.28]
* LC048_04630: N-acetylmuramoyl-L-alanine amidase [K01448; EC 3.5.1.28]
* LC048_13515: N-acetylmuramoyl-L-alanine amidase [K01448; EC 3.5.1.28]
* LC048_20355: N-acetylmuramoyl-L-alanine amidase [K01448; EC 3.5.1.28]
* LC048_20890: N-acetylmuramoyl-L-alanine amidase [K01448; EC 3.5.1.28]
* cwlD (LC048_22100): N-acetylmuramoyl-L-alanine amidase CwlD [K01448; EC 3.5.1.28]
* LC048_05790: L,D-transpeptidase [K19236]
* LC048_14205: L,D-transpeptidase family protein [K19236]
* LC048_02390: trypsin-like peptidase domain-containing protein [K04771; EC 3.4.21.107]
* LC048_17380: efflux RND transporter permease subunit [K18138]
